L-valine biosynthesis in Palleronia sediminis

Class: Amino-acid biosynthesis. Proteins placed by automatic annotation (unreviewed entries).

Sub-pathway: L-valine from pyruvate
Step 1 of 4: acetolactate synthase (EC 2.2.1.6). Genes: ilvN (E2L08_06030, A0A4R6ABA6), E2L08_06025 (A0A4R6ABN2)
  2 pyruvate + H(+) = (2S)-2-acetolactate + CO2 [RHEA:25249]
Step 2 of 4: ketol-acid reductoisomerase (NADP(+)) (EC 1.1.1.86); ketol-acid reductoisomerase [NAD(P)(+)] (EC 1.1.1.383). Genes: ilvC (E2L08_07835, A0A4R6AA96)
  (2R)-2,3-dihydroxy-3-methylbutanoate + NADP(+) = (2S)-2-acetolactate + NADPH + H(+) [RHEA:22068]
  (2R,3R)-2,3-dihydroxy-3-methylpentanoate + NADP(+) = (S)-2-ethyl-2-hydroxy-3-oxobutanoate + NADPH + H(+) [RHEA:13493]
Step 3 of 4: dihydroxy-acid dehydratase (EC 4.2.1.9). Genes: ilvD (E2L08_09995, A0A4R6A6Q8)
  (2R)-2,3-dihydroxy-3-methylbutanoate = 3-methyl-2-oxobutanoate + H2O [RHEA:24809]
  (2R,3R)-2,3-dihydroxy-3-methylpentanoate = (S)-3-methyl-2-oxopentanoate + H2O [RHEA:27694]
Step 4 of 4: branched-chain-amino-acid transaminase (EC 2.6.1.42). Genes: ilvE (E2L08_05405, A0A4R6AIQ0)
  L-isoleucine + 2-oxoglutarate = (S)-3-methyl-2-oxopentanoate + L-glutamate [RHEA:24801]
  L-leucine + 2-oxoglutarate = 4-methyl-2-oxopentanoate + L-glutamate [RHEA:18321]
  L-valine + 2-oxoglutarate = 3-methyl-2-oxobutanoate + L-glutamate [RHEA:24813]
